Organism: Lonicera japonica
Source: MapMan bin assignment (PLAZA 5.0)

Genes assigned to this bin (3):
- Lj1P1245T25
- Lj6P690T32
- Lj9A482T25

MapMan bin: Phytohormone action > signalling peptides > NCRP (non-cysteine-rich-peptide) category > TDL-peptide activity > TDL-precursor polypeptide
Identifier: 11.10.1.7.1
Parent bin: Phytohormone action > signalling peptides > NCRP (non-cysteine-rich-peptide) category > TDL-peptide activity
